Organism: Celeribacter ethanolicus. Proteins placed by automatic annotation (unreviewed entries).

Sub-pathway: L-histidine from 5-phospho-alpha-D-ribose 1-diphosphate
Step 1 of 9: ATP phosphoribosyltransferase (EC 2.4.2.17). Genes: CEW89_09735 (A0A291GBN9)
  1-(5-phospho-beta-D-ribosyl)-ATP + diphosphate = 5-phospho-alpha-D-ribose 1-diphosphate + ATP [RHEA:18473]
Step 2 of 9: phosphoribosyl-ATP diphosphatase (EC 3.6.1.31). Genes: hisE (CEW89_19735, A0A291GGG3)
  1-(5-phospho-beta-D-ribosyl)-ATP + H2O = 1-(5-phospho-beta-D-ribosyl)-5'-AMP + diphosphate + H(+) [RHEA:22828]
Step 3 of 9: phosphoribosyl-AMP cyclohydrolase (EC 3.5.4.19); phosphoribosyl-ATP diphosphatase (EC 3.6.1.31). Genes: hisI (CEW89_03770, A0A291G893)
  1-(5-phospho-beta-D-ribosyl)-5'-AMP + H2O = 1-(5-phospho-beta-D-ribosyl)-5-[(5-phospho-beta-D-ribosylamino)methylideneamino]imidazole-4-carboxamide [RHEA:20049]
  1-(5-phospho-beta-D-ribosyl)-ATP + H2O = 1-(5-phospho-beta-D-ribosyl)-5'-AMP + diphosphate + H(+) [RHEA:22828]
Step 4 of 9: 1-(5-phosphoribosyl)-5-[(5-phosphoribosylamino)methylideneamino]imidazole-4-carboxamide isomerase (EC 5.3.1.16). Genes: hisA (CEW89_19760, A0A291GHH3)
  1-(5-phospho-beta-D-ribosyl)-5-[(5-phospho-beta-D-ribosylamino)methylideneamino]imidazole-4-carboxamide = 5-[(5-phospho-1-deoxy-D-ribulos-1-ylimino)methylamino]-1-(5-phospho-beta-D-ribosyl)imidazole-4-carboxamide [RHEA:15469]
Step 5 of 9: imidazole glycerol-phosphate synthase (EC 4.3.2.10). Genes: hisF (CEW89_19740, A0A291GHZ5)
  5-[(5-phospho-1-deoxy-D-ribulos-1-ylimino)methylamino]-1-(5-phospho-beta-D-ribosyl)imidazole-4-carboxamide + L-glutamine = D-erythro-1-(imidazol-4-yl)glycerol 3-phosphate + 5-amino-1-(5-phospho-beta-D-ribosyl)imidazole-4-carboxamide + L-glutamate + H(+) [RHEA:24793]
Step 5 of 9: imidazole glycerol-phosphate synthase (EC 4.3.2.10); glutaminase (EC 3.5.1.2). Genes: hisH (CEW89_19770, A0A291GHR0)
  5-[(5-phospho-1-deoxy-D-ribulos-1-ylimino)methylamino]-1-(5-phospho-beta-D-ribosyl)imidazole-4-carboxamide + L-glutamine = D-erythro-1-(imidazol-4-yl)glycerol 3-phosphate + 5-amino-1-(5-phospho-beta-D-ribosyl)imidazole-4-carboxamide + L-glutamate + H(+) [RHEA:24793]
  L-glutamine + H2O = L-glutamate + NH4(+) [RHEA:15889]
Step 6 of 9: imidazoleglycerol-phosphate dehydratase (EC 4.2.1.19). Genes: hisB (CEW89_19775, A0A291GHF8)
  D-erythro-1-(imidazol-4-yl)glycerol 3-phosphate = 3-(imidazol-4-yl)-2-oxopropyl phosphate + H2O [RHEA:11040]
Step 7 of 9: histidinol-phosphate transaminase (EC 2.6.1.9). Genes: hisC (CEW89_09315, A0A291GC19)
  L-histidinol phosphate + 2-oxoglutarate = 3-(imidazol-4-yl)-2-oxopropyl phosphate + L-glutamate [RHEA:23744]
Step 8 of 9: histidinol-phosphatase (EC 3.1.3.15). Genes: hisN (CEW89_19080, A0A291GHI8)
  L-histidinol phosphate + H2O = L-histidinol + phosphate [RHEA:14465]
Step 9 of 9: histidinol dehydrogenase (EC 1.1.1.23). Genes: hisD (CEW89_17995, A0A291GGW8)
  L-histidinol + 2 NAD(+) + H2O = L-histidine + 2 NADH + 3 H(+) [RHEA:20641]

Pathway: L-histidine biosynthesis (amino-acid biosynthesis) in Celeribacter ethanolicus.
